A KEGG organism pathway
Organism: Natrinema versiforme (Prokaryotes > Archaea > Methanobacteriota > Natrinema)
Derived from the reference map by orthology, which does not show that the pathway is active here.

Reactions:
* D-Glucose 1-phosphate => dTDP-glucose. dTTP + D-Glucose 1-phosphate <=> Diphosphate + dTDP-glucose (R02328, EC 2.7.7.24). Catalysed by glucose-1-phosphate thymidylyltransferase: FEJ81_05165, FEJ81_06060, FEJ81_06370, FEJ81_15655; UDP-N-acetylglucosamine diphosphorylase / glucose-1-phosphate thymidylyltransferase / UDP-N-acetylgalactosamine diphosphorylase / glucosamine-1-phosphate N-acetyltransferase / galactosamine-1-phosphate N-acetyltransferase: FEJ81_06885, FEJ81_13465.
* dTDP-glucose => dTDP-4-oxo-6-deoxy-D-glucose. dTDP-glucose <=> dTDP-4-oxo-6-deoxy-D-glucose + H2O (R06513, EC 4.2.1.46). Catalysed by dTDP-glucose 4,6-dehydratase: FEJ81_21650.

Compounds on the reference map, across all species:
D-Glucose 1-phosphate; dTDP-glucose; dTDP-4-amino-4,6-dideoxy-D-glucose; Acarbose; dTDP-4-oxo-6-deoxy-D-glucose; Validamycin A; 2-epi-5-epi-Valiolone; 2-epi-5-epi-Valiolone 7-phosphate; 5-epi-Valiolone 7-phosphate; 5-epi-Valiolone; 2-Keto-5-epi-valiolone; Valienone; Valienone 7-phosphate; Salbostatin; Cetoniacytone A; Validoxylamine A; alpha-D-Sedoheptulopyranose 7-phosphate; Acarbose 7IV-phosphate; 5-epi-Valiolol 7-phosphate; 1-epi-Valienol 7-phosphate; 1,7-Diphospho-1-epi-valienol; NDP-1-epi-valienol 7-phosphate; dTDP-acarviose-7-phosphate; 1-epi-Valienol 1-phosphate; NDP-1-epi-valienol; Salbostatin 6'-phosphate; Validamine 7-phosphate; Validone 7-phosphate; Validoxylamine A 7'-phosphate; 2-Amino-5-epi-valiolone; 2-Aminovalienone; Cetoniacytone B; Validamycin B; Valienol 1-phosphate; GDP-valienol; Valienol 7-phosphate

The pathway described above: Acarbose and validamycin biosynthesis - Natrinema versiforme
KEGG pathway nvr00525
Class: Metabolism > Biosynthesis of other secondary metabolites

Related pathways:
* Pentose phosphate pathway; Amino sugar and nucleotide sugar metabolism
